N-acetylneuraminate degradation in Streptococcus constellatus subsp. pharyngis SK1060 = CCUG 46377

Class: Amino-sugar metabolism. Proteins placed by automatic annotation (unreviewed entries).

Sub-pathway: D-fructose 6-phosphate from N-acetylneuraminate
Step 3 of 5: N-acylglucosamine-6-phosphate 2-epimerase (EC 5.1.3.9). Genes: nanE (ANG5_0377, F9P9U7)
  an N-acyl-D-glucosamine 6-phosphate = an N-acyl-D-mannosamine 6-phosphate [RHEA:23932]
Step 5 of 5: glucosamine-6-phosphate deaminase (EC 3.5.99.6). Genes: nagB (ANG5_0598, U2YAL3)
  alpha-D-glucosamine 6-phosphate + H2O = beta-D-fructose 6-phosphate + NH4(+) [RHEA:12172]
